Organism: Ceratophyllum demersum
Source: MapMan bin assignment (PLAZA 5.0)

SUN-WIP complex (3):
CDE08G0077, CDE09G1399, CDE02G1968

Myosin-SUN-WIP adaptor (1):
CDE02G0380

MapMan bin: Cytoskeleton organisation > nuclear dynamics > nuclear movement
Identifier: 20.4.2
Parent bin: Cytoskeleton organisation > nuclear dynamics
Child terms with annotated genes: Cytoskeleton organisation > nuclear dynamics > nuclear movement > SUN-WIP cytoskeleton-nucleoskeleton-linker complex (3); Cytoskeleton organisation > nuclear dynamics > nuclear movement > myosin-SUN-WIP adaptor (WIT) (1)
